One subsystem of EMBL GEMs Actinomyces glycerinitolerans, a genome-scale metabolic model of Actinomyces glycerinitolerans: 9 reactions and 10 genes.
The model file names no subsystems; reactions are grouped by the subsystem or pathway that their identifiers have in BiGG, VMH, KEGG or MetaCyc, so a group may be only a fragment of its pathway.

reaction | equation | compartment | EC | gene rule | PMID
D-serine dehydrogenase | NADP+ + D-Serine <=> 2-Aminomalonate semialdehyde + H+ + NADPH | cytosol | - | WP_073331304.1 or WP_073332809.1 | -
L-serine dehydrogenase | NADP+ + L-Serine <=> 2-Aminomalonate semialdehyde + H+ + NADPH | cytosol | 1.1.1.276 | WP_073331304.1 or WP_073332809.1 | -
Glycerate kinase | ATP + (R)-Glycerate => D-Glycerate 2-phosphate + ADP + H+ | cytosol | 2.7.1.31 | WP_073328671.1 | -
Phosphoglycerate dehydrogenase | 3-Phospho-D-glycerate + NAD+ => 3-Phosphohydroxypyruvate + H+ + NADH | cytosol | 1.1.1.95 | WP_073328668.1 or WP_073333373.1 | -
Phosphoserine transaminase | 3-Phosphohydroxypyruvate + L-Glutamate => 2-Oxoglutarate + O-Phospho-L-serine | cytosol | 2.6.1.52 | WP_073333375.1 | -
Phosphoserine phosphatase (L-serine) | H2O + O-Phospho-L-serine => Phosphate + L-Serine | cytosol | 3.1.3.3 | WP_073332070.1 | -
Glycine hydroxymethyltransferase, reversible | L-Serine + 5,6,7,8-Tetrahydrofolate <=> Glycine + H2O + 5,10-Methylenetetrahydrofolate | cytosol | 2.1.2.1 | WP_073327452.1 | -
L-serine deaminase | L-Serine => Ammonium + Pyruvate | cytosol | 4.3.1.19 | WP_073328363.1 | -
L-threonine dehydrogenase | NAD+ + L-Threonine => L-2-Amino-3-oxobutanoate + H+ + NADH | cytosol | 1.1.1.103 | WP_073327918.1 | -

Genes: WP_073331304.1, WP_073332809.1, WP_073327452.1, WP_073328671.1, WP_073328668.1, WP_073333373.1, WP_073333375.1, WP_073332070.1, WP_073328363.1, WP_073327918.1

Subsystem: Glycine and Serine Metabolism